L-methionine biosynthesis via de novo pathway in Erysiphe necator

Class: Amino-acid biosynthesis. Proteins placed by automatic annotation (unreviewed entries).

Sub-pathway: L-homoserine from L-aspartate
Step 3 of 3: homoserine dehydrogenase (EC 1.1.1.3). Genes: EV44_g2364 (A0A0B1P5X0)
  L-homoserine + NADP(+) = L-aspartate 4-semialdehyde + NADPH + H(+) [RHEA:15761]

Not placed at a step:
Other members. Genes: EV44_g4525 (A0A0B1PAC4)
